Organism: Populus trichocarpa
Source: MapMan bin assignment (PLAZA 5.0)

Polymerase (2):
- LOC18095942 (DNA polymerase I A, chloroplastic/mitochondrial)
- LOC7470944 (DNA polymerase I A, chloroplastic/mitochondrial)

Primase and helicase (1):
LOC7480391

Gyrase complex (3):
- LOC7496079 (DNA gyrase subunit B, chloroplastic/mitochondrial)
- LOC7458923 (DNA gyrase subunit B, chloroplastic/mitochondrial)
- LOC7491584 (DNA gyrase subunit A, chloroplastic/mitochondrial)

Type-Ia topoisomerase (1):
LOC18100798

Single-stranded (ssDNA) maintenance (7):
LOC18095520, LOC18104947, LOC7454322, LOC7480001, LOC7481710, LOC7490083, Potri.002G129166

RNA primer removal (2):
- LOC18104577 (uncharacterized LOC18104577)
- LOC18104473 (uncharacterized LOC18104473)

Recombination (7):
LOC18108409 LOC7457857 LOC7459041 LOC7475033 LOC7477769 LOC7483546 LOC7497566

Genome stability maintenance (9):
LOC18095763, LOC7473604, LOC7484023, LOC7497607, LOC7459994, LOC7457646, LOC7475530, LOC7475108, LOC18107678

MapMan bin: Cell cycle organisation > organellar DNA replication
Identifier: 13.5
Parent bin: Cell cycle organisation
Child terms with annotated genes: Cell cycle organisation > organellar DNA replication > DNA polymerase (POP) (2); Cell cycle organisation > organellar DNA replication > DNA primase and helicase (TWINKLE) (1); Cell cycle organisation > organellar DNA replication > DNA gyrase complex (3); Cell cycle organisation > organellar DNA replication > type-Ia DNA topoisomerase (1); Cell cycle organisation > organellar DNA replication > single-stranded DNA (ssDNA) maintenance (7); Cell cycle organisation > organellar DNA replication > RNA primer removal (2); Cell cycle organisation > organellar DNA replication > DNA recombination (7); Cell cycle organisation > organellar DNA replication > genome stability maintenance (9)
